Corynebacterium-Pseudopelargi (paromita98/RECONSTRUCTION-OF-GENOME-SCALE-METABOLIC-MODEL): L-serine degradation
Organism: Corynebacterium pseudopelargi
3 reactions.

reaction | equation | compartment | EC | gene rule | PMID
rxn00165_c0: L-serine ammonia-lyase | L-Serine => Pyruvate + NH3 | cytosol | 4.3.1.19, 4.2.1.16 | - | -
rxn00426_c0: L-Serine hydro-lyase (deaminating) | L-Serine <=> H2O + Dehydroalanine | cytosol | 4.3.1.17, 4.2.1.13 | - | -
rxn14245_c0: 2-Aminoacrylate aminohydrolase | H2O + Dehydroalanine => Pyruvate + NH3 | cytosol | 4.3.1.17, 4.2.1.13 | - | -